A KEGG organism pathway
Organism: Pipistrellus kuhlii (Kuhl's pipistrelle) (Eukaryotes > Animals > Mammals > Chiroptera)
Projected from a reference pathway through KEGG orthologs, so not all of it need apply to this organism.

## Interactions and regulation (reference wiring, genes placed by orthology)
  Ethanol inhibits GRIN1 group (GRIN1, GRIN2A, GRIN2B, GRIN2C, GRIN2D, GRIN3A, GRIN3B).
  HDAC2 group (HDAC2, HDAC1, HDAC3, HDAC4, HDAC5, HDAC6, HDAC7, HDAC9, HDAC10, HDAC11, 118708209 [HDAC8]) binds the complex of 118710716 [H2A] group (118710716 [H2A], 118720330 [H2A], 118727372 [H2A], 118727374 [H2A], 118729040 [H2A]) + 118703806 [H2B] group (118703806 [H2B], 118704785 [H2B], 118721132 [H2B], 118727375 [H2B], 118727379 [H2B], 118727380 [H2B], 118727381 [H2B], 118727386 [H2B]).
  HAT1 binds the complex of 118721156 [H4]/118727395 [H4] + 118704648 [H3] group (118704648 [H3], 118711489 [H3], 118721140 [H3], 118721163 [H3], 118727357 [H3], 118727359 [H3], 118727360 [H3], 118727361 [H3], 118727438 [H3], 118727675 [H3]).
  Dopamine activates DRD2 and DRD1.
  DRD2 activates GNAI1 group (GNAI1, GNAI2, GNAI3, GNAO1, GNB1, GNB2, GNB3, GNB5, GNG2, GNG3, GNG4, GNG5, GNG7, GNG8, GNG10, GNG14, GNG12, GNG13, 118724108 [GNG5], 118719014 [GNG11]).
  GNAI1 group activates ADCY5.
  ADCY5 activates 3',5'-Cyclic AMP.
  3',5'-Cyclic AMP activates PRKACB/PRKACA.
  PRKACB/PRKACA activates CREB1 group (CREB1, ATF2, ATF4, CREB3L1, CREB3L2, CREB3, CREB3L4, CREB3L3, CREB5, ATF6B) by phosphorylation.
  CREB1 group induces expression of CRH, NPY and BDNF.
  BDNF activates NTRK2.
  DRD1 activates 118708733 [GNAS]/118708738 [GNAS].
  118708733 [GNAS]/118708738 [GNAS] activates ADCY5.
  Ethanol inhibits SLC29A1/SLC29A2/SLC29A3.
  Adenosine activates ADORA2A/ADORA2B.
  ADORA2A/ADORA2B activates 118708733 [GNAS]/118708738 [GNAS].
  SOS1/SOS2 activates HRAS/KRAS/NRAS.
  HRAS/KRAS/NRAS activates ARAF group (ARAF, BRAF, RAF1, 118731837 [RAF1]).
  ARAF group activates MAP2K1 by phosphorylation.
  MAP2K1 activates MAPK3/MAPK1 by phosphorylation.
  MAPK3/MAPK1 indirectly induces expression of PDYN.
  CALM3 group (CALM3, CALM1, CALM2, CALML4, CALML5, 118718374 [CALM], 118731877 [CALM]) activates CAMKK1/CAMKK2 and HRAS/KRAS/NRAS.
  MAPK3/MAPK1 indirectly activates CREB1 group.
  CREB1 group induces expression of FOSB.
  CAMKK1/CAMKK2 activates CAMK4.
  CAMK4 activates CREB1 group by phosphorylation.
  PKIA inhibits PRKACB/PRKACA.
  PRKACB/PRKACA activates PPP1R1B and GRIN1 group by phosphorylation.
  PPP1R1B inhibits PPP1CA group (PPP1CA, PPP1CB, PPP1CC, 118716639 [PPP1C]).
  PPP1CA group inhibits GRIN1 group by dephosphorylation.

## Genes
  MAOA (118731732): amine oxidase [flavin-containing] A [K00274; EC 1.4.3.4]
  MAOB (118731742): amine oxidase [flavin-containing] B isoform X1 [K00274; EC 1.4.3.4]
  TH (118713980): tyrosine 3-monooxygenase [K00501; EC 1.14.16.2]
  CAMKK1 (118726840): calcium\/calmodulin-dependent protein kinase kinase 1 [K00908; EC 2.7.11.17]
  DDC (118727763): aromatic-L-amino-acid decarboxylase [K01593; EC 4.1.1.28, 4.1.1.105]
  CALM3 (118706794): calmodulin-3 [K02183]
  CALM1 (118713873): calmodulin-1 isoform X1 [K02183]
  CALM2 (118717332): calmodulin-2 [K02183]
  118718374: calmodulin-1-like [K02183]
  CALML4 (118719006): calmodulin-like protein 4 isoform X1 [K02183]
  118731877: calmodulin-like protein 3 [K02183]
  CALML5 (118731882): calmodulin-like protein 5 [K02183]
  HRAS (118717957): GTPase HRas [K02833]
  SOS1 (118717255): son of sevenless homolog 1 isoform X1 [K03099]
  SOS2 (118718513): son of sevenless homolog 2 isoform X1 [K03099]
  DRD1 (118711514): dopamine receptor D1 [K04144]
  DRD2 (118713467): dopamine receptor D2 [K04145]
  ADORA2A (118710432): adenosine receptor A2a [K04266]
  ADORA2B (118704690): adenosine receptor A2b [K04267]
  PRKACB (118722881): cAMP-dependent protein kinase catalytic subunit beta isoform X1 [K04345; EC 2.7.11.11]
  PRKACA (118731187): cAMP-dependent protein kinase catalytic subunit alpha isoform X1 [K04345; EC 2.7.11.11]
  GNG14 (118710405): guanine nucleotide-binding protein G(I)/G(S)/G(O) subunit gamma-12 [K04347]
  GNG12 (118722380): guanine nucleotide-binding protein G(I)/G(S)/G(O) subunit gamma-12 [K04347]
  BDNF (118713266): brain-derived neurotrophic factor [K04355]
  NTRK2 (118716438): BDNF\/NT-3 growth factors receptor isoform X1 [K04360; EC 2.7.10.1]
  GRB2 (118704441): growth factor receptor-bound protein 2 isoform X1 [K04364]
  BRAF (118713842): serine/threonine-protein kinase B-raf isoform X1 [K04365; EC 2.7.11.1]
  RAF1 (118715231): RAF proto-oncogene serine/threonine-protein kinase isoform X1 [K04366; EC 2.7.11.1]
  118731837: LOW QUALITY PROTEIN: RAF proto-oncogene serine/threonine-protein kinase-like [K04366; EC 2.7.11.1]
  MAP2K1 (118719104): dual specificity mitogen-activated protein kinase kinase 1 isoform X1 [K04368; EC 2.7.12.2]
  MAPK3 (118704886): mitogen-activated protein kinase 3 [K04371; EC 2.7.11.24]
  MAPK1 (118725266): mitogen-activated protein kinase 1 isoform X1 [K04371; EC 2.7.11.24]
  ATF4 (118728295): cyclic AMP-dependent transcription factor ATF-4 [K04374]
  ATF2 (118709956): cyclic AMP-dependent transcription factor ATF-2 isoform X1 [K04450]
  GNAO1 (118720475): guanine nucleotide-binding protein G(o) subunit alpha [K04534]
  GNB1 (118732025): guanine nucleotide-binding protein G(I)/G(S)/G(T) subunit beta-1 [K04536]
  GNB2 (118703924): guanine nucleotide-binding protein G(I)/G(S)/G(T) subunit beta-2 [K04537]
  GNB5 (118721115): guanine nucleotide-binding protein subunit beta-5 [K04539]
  GNG3 (118707250): guanine nucleotide-binding protein G(I)/G(S)/G(O) subunit gamma-3 [K04540]
  GNG4 (118727686): guanine nucleotide-binding protein G(I)/G(S)/G(O) subunit gamma-4 [K04541]
  GNG5 (118722349): guanine nucleotide-binding protein G(I)/G(S)/G(O) subunit gamma-5 [K04542]
  118724108: guanine nucleotide-binding protein G(I)/G(S)/G(O) subunit gamma-5 [K04542]
  GNG7 (118731325): guanine nucleotide-binding protein G(I)/G(S)/G(O) subunit gamma-7 [K04543]
  GNG8 (118706795): guanine nucleotide-binding protein G(I)/G(S)/G(O) subunit gamma-8 [K04544]
  GNG10 (118716178): guanine nucleotide-binding protein G(I)/G(S)/G(O) subunit gamma-10 [K04545]
  118719014: guanine nucleotide-binding protein G(I)/G(S)/G(O) subunit gamma-11-like [K04546]
  GNG13 (118731532): guanine nucleotide-binding protein G(I)/G(S)/G(O) subunit gamma-13 [K04547]
  GNAI1 (118714364): guanine nucleotide-binding protein G(i) subunit alpha-1 isoform X1 [K04630]
  GNAI2 (118715646): guanine nucleotide-binding protein G(i) subunit alpha-2 [K04630]
  GNAI3 (118727148): guanine nucleotide-binding protein G(i) subunit alpha [K04630]
  118708733: guanine nucleotide-binding protein G(s) subunit alpha [K04632]
  118708738: guanine nucleotide-binding protein G(s) subunit alpha [K04632]
  SLC6A3 (118703499): solute carrier family 6 (neurotransmitter transporter, dopamine) member 3 [K05036]
  GRIN1 (118707009): glutamate receptor ionotropic, NMDA 1 [K05208]
  GRIN2A (118703437): glutamate receptor ionotropic, NMDA 2A [K05209]
  GRIN2B (118729903): glutamate receptor ionotropic, NMDA 2B [K05210]
  GRIN2C (118704601): glutamate receptor ionotropic, NMDA 2C [K05211]
  GRIN2D (118715972): glutamate receptor ionotropic, NMDA 2D [K05212]
  GRIN3A (118716238): glutamate receptor ionotropic, NMDA 3A [K05213]
  GRIN3B (118711746): glutamate receptor ionotropic, NMDA 3B [K05214]
  NPY (118727832): neuropeptide Y [K05232]
  CRH (118718334): corticotropin-releasing hormone [K05256]
  CAMK4 (118702878): calcium\/calmodulin-dependent protein kinase type IV [K05869; EC 2.7.11.17]
  CREB1 (118708958): cyclic AMP-responsive element-binding protein 1 isoform X1 [K05870]
  HDAC2 (118705602): histone deacetylase 2 isoform X1 [K06067; EC 3.5.1.98]
  HDAC1 (118723755): histone deacetylase 1 isoform X1 [K06067; EC 3.5.1.98]
  PPP1CA (118706953): serine/threonine-protein phosphatase PP1-alpha catalytic subunit [K06269; EC 3.1.3.16]
  118716639: serine/threonine-protein phosphatase PP1-gamma catalytic subunit A-like [K06269; EC 3.1.3.16]
  PPP1CB (118717159): serine/threonine-protein phosphatase PP1-beta catalytic subunit [K06269; EC 3.1.3.16]
  PPP1CC (118725464): serine/threonine-protein phosphatase PP1-gamma catalytic subunit isoform X1 [K06269; EC 3.1.3.16]
  SHC1 (118721351): SHC-transforming protein 1 isoform X1 [K06279]
  CAMKK2 (118725458): calcium\/calmodulin-dependent protein kinase kinase 2 isoform X1 [K07359; EC 2.7.11.17]
  GNB3 (118730180): guanine nucleotide-binding protein G(I)/G(S)/G(T) subunit beta-3 [K07825]
  GNG2 (118718236): guanine nucleotide-binding protein G(I)/G(S)/G(O) subunit gamma-2 [K07826]
  KRAS (118730853): GTPase KRas isoform X1 [K07827]
  NRAS (118727253): GTPase NRas [K07828]
  ADCY5 (118722731): adenylate cyclase type 5 [K08045; EC 4.6.1.1]
  SLC18A2 (118719524): MFS transporter, DHA1 family, solute carrier family 18 (vesicular amine transporter), member A1/2 [K08155]
  SLC18A1 (118726092): MFS transporter, DHA1 family, solute carrier family 18 (vesicular amine transporter), member A1/2 [K08155]
  ARAF (118731760): serine/threonine-protein kinase A-Raf [K08845; EC 2.7.11.1]
  FOSB (118706836): protein fosB [K09029]
  CREB5 (118727782): cyclic AMP-responsive element-binding protein 5 isoform X1 [K09047]
  CREB3L1 (118712920): cyclic AMP-responsive element-binding protein 3-like protein 1 isoform X1 [K09048]
  CREB3L2 (118713461): cyclic AMP-responsive element-binding protein 3-like protein 2 isoform X1 [K09048]
  CREB3 (118716330): cyclic AMP-responsive element-binding protein 3 [K09048]
  CREB3L4 (118721119): cyclic AMP-responsive element-binding protein 3-like protein 4 isoform X1 [K09048]
  CREB3L3 (118731352): cyclic AMP-responsive element-binding protein 3-like protein 3 isoform X1 [K09048]
  ATF6B (118705726): LOW QUALITY PROTEIN: cyclic AMP-dependent transcription factor ATF-6 beta [K09049]
  118710716: core histone macro-H2A.1 isoform X1 [K11251]
  118720330: histone H2A.V-like [K11251]
  118727372: histone H2A type 1-D [K11251]
  118727374: histone H2A type 1-D [K11251]
  118729040: histone H2A.J [K11251]
  118703806: histone H2B subacrosomal variant-like [K11252]
  118704785: histone H2B type 2-E1 [K11252]
  118721132: histone H2B type 2-F-like [K11252]
  118727375: histone H2B type 1-A-like [K11252]
  118727379: histone H2B type 1-C/E/F/G/I [K11252]
  118727380: histone H2B type 1-C/E/F/G/I [K11252]
  118727381: histone H2B type 1-C/E/F/G/I [K11252]
  118727386: histone H2B type 1-B-like [K11252]
  118704648: histone H3.3A [K11253]
  118711489: histone H3.3 type 1-like [K11253]
  118721140: histone H3 [K11253]
  118721163: histone H3-like [K11253]
  118727357: histone H3.1 [K11253]
  118727359: histone H3.1 isoform X1 [K11253]
  118727360: histone H3.1 [K11253]
  118727361: histone H3.1 [K11253]
  118727438: uncharacterized protein LOC118727438 [K11253]
  118727675: histone H3.3A [K11253]
  118721156: histone H4 [K11254]
  118727395: histone H4 [K11254]
  HAT1 (118709649): histone acetyltransferase type B catalytic subunit isoform X1 [K11303; EC 2.3.1.48]
  HDAC3 (118711861): histone deacetylase 3 isoform X1 [K11404; EC 3.5.1.98]
  118708209: histone deacetylase 8 [K11405; EC 3.5.1.98]
  HDAC4 (118709949): histone deacetylase 4 isoform X1 [K11406; EC 3.5.1.98]
  HDAC5 (118726333): histone deacetylase 5 isoform X1 [K11406; EC 3.5.1.98]
  HDAC6 (118731748): histone deacetylase 6 isoform X1 [K11407; EC 3.5.1.98]
  HDAC7 (118729443): histone deacetylase 7 isoform X1 [K11408; EC 3.5.1.98]
  HDAC9 (118714217): histone deacetylase 9 isoform X1 [K11409; EC 3.5.1.98]
  HDAC11 (118723453): histone deacetylase 11 isoform X1 [K11418; EC 3.5.1.98]
  SLC29A1 (118706187): solute carrier family 29 (equilibrative nucleoside transporter), member 1/2/3 [K15014]
  SLC29A2 (118706885): solute carrier family 29 (equilibrative nucleoside transporter), member 1/2/3 [K15014]
  SLC29A3 (118719136): solute carrier family 29 (equilibrative nucleoside transporter), member 1/2/3 [K15014]
  PPP1R1B (118702177): protein phosphatase 1 regulatory subunit 1B [K15494]
  PDYN (118708350): proenkephalin B (prodynorphin) [K15840]
  PKIA (118718445): cAMP-dependent protein kinase inhibitor alpha [K15985]
  SHC2 (118711420): SHC-transforming protein 2 isoform X1 [K17447]
  SHC3 (118708684): SHC-transforming protein 3 [K17448]
  SHC4 (118721624): SHC-transforming protein 4 [K17449]
  HDAC10 (118714732): polyamine deacetylase HDAC10 isoform X1 [K18671; EC 3.5.1.98]

The pathway described above: Alcoholism - Pipistrellus kuhlii (Kuhl's pipistrelle)
KEGG pathway pkl05034
Class: Human Diseases > Substance dependence

Alcoholism, also called dependence on alcohol (ethanol), is a chronic relapsing disorder that is progressive and has serious detrimental health outcomes. As one of the primary mediators of the rewarding effects of alcohol, dopaminergic ventral tegmental area (VTA) projections to the nucleus accumbens (NAc) have been identified. Acute exposure to alcohol stimulates dopamine release into the NAc, which activates D1 receptors, stimulating PKA signaling and subsequent CREB-mediated gene expression, whereas chronic alcohol exposure leads to an adaptive downregulation of this pathway, in particular of CREB function. The decreased CREB function in the NAc may promote the intake of drugs of abuse to achieve an increase in reward and thus may be involved in the regulation of positive affective states of addiction. PKA signaling also affects NMDA receptor activity and may play an important role in neuroadaptation in response to chronic alcohol exposure.
